Organism: Saccharothrix syringae. Proteins placed by automatic annotation (unreviewed entries).

Sub-pathway: GMP from XMP (L-Gln route)
Step 1 of 1: GMP synthase (glutamine-hydrolyzing) (EC 6.3.5.2). Genes: guaA (EKG83_43545, A0A5Q0HAY2)
  XMP + L-glutamine + ATP + H2O = GMP + L-glutamate + AMP + diphosphate + 2 H(+) [RHEA:11680]

Pathway: GMP biosynthesis (purine metabolism) in Saccharothrix syringae.
